Organism: Aquilegia oxysepala
Source: MapMan bin assignment (PLAZA 5.0)

Genes assigned to this bin (17):
Aqoxy1G00737 Aqoxy1G01009 Aqoxy1G01012 Aqoxy1G01028 Aqoxy1G01029 Aqoxy1G01030 Aqoxy2G01043 Aqoxy2G01555 Aqoxy2G02477 Aqoxy2G02478 Aqoxy2G03345 Aqoxy4G02595 Aqoxy6G01715 Aqoxy6G02377 Aqoxy6G02969 Aqoxy7G04122 Aqoxy7G04123

MapMan bin: Protein homeostasis > proteolysis > serine-type peptidase activities > S28-class serine carboxypeptidase
Identifier: 19.4.2.7
Parent bin: Protein homeostasis > proteolysis > serine-type peptidase activities
